Pathway: Virion - Ebolavirus, Lyssavirus and Morbillivirus - Armigeres subalbatus
KEGG pathway asua03265
Organism: Armigeres subalbatus (Eukaryotes > Animals > Insects > Diptera)
Projected from a reference pathway through KEGG orthologs, so not all of it need apply to this organism.
Class: Genetic Information Processing > Information processing in viruses

Genes
134202371: patched domain-containing protein 3-like [K12385]
Npc1b (134207653): NPC intracellular cholesterol transporter 1 homolog 1b [K12385]
Npc1a (134213254): NPC intracellular cholesterol transporter 1 isoform X1 [K12385]
134219257: patched domain-containing protein 3-like [K12385]
Fas2 (134227372): fasciclin-2 isoform X1 [K06491]
